Regulon: AA40G00256 targets
Species: Aethionema arabicum
Database: PlantRegMap
Method: promoter scan with the factor's binding motif, no further support

Genes with the motif in their promoter (1352):
AA100G00008, AA102G00026, AA102G00050, AA102G00101, AA102G00129, AA102G00140, AA102G00174, AA102G00190, AA102G00193, AA102G00194, AA102G00207, AA102G00208, AA102G00210, AA102G00212, AA102G00213, AA102G00214, AA102G00219, AA102G00220, AA102G00225, AA102G00235, AA102G00247, AA102G00278, AA102G00331, AA102G00342, AA104G00007,
AA105G00003, AA105G00025, AA106G00015, AA108G00005, AA108G00011, AA10G00017, AA10G00025, AA10G00048, AA10G00099, AA10G00101, AA10G00126, AA10G00142, AA10G00153, AA10G00188, AA10G00226, AA10G00254, AA10G00257, AA10G00274, AA10G00292, AA10G00304, AA10G00307, AA10G00320, AA10G00329, AA10G00340, AA10G00390,
AA10G00412, AA10G00496, AA1105G00001, AA111G00002, AA111G00011, AA112G00014, AA114G00008, AA114G00009, AA1162G00001, AA1165G00002, AA116G00006, AA116G00011, AA116G00015, AA117G00006, AA118G00014, AA118G00026, AA118G00034, AA118G00063, AA119G00012, AA119G00017, AA11G00025, AA11G00030, AA11G00058, AA11G00073, AA11G00075,
AA11G00092, AA11G00101, AA11G00112, AA121G00004, AA1237G00001, AA123G00017, AA124G00014, AA127G00010, AA127G00014, AA128G00005, AA128G00008, AA128G00009, AA129G00006, AA12G00003, AA12G00004, AA12G00056, AA12G00059, AA12G00060, AA12G00074, AA12G00110, AA12G00127, AA12G00159, AA12G00181, AA12G00206, AA12G00218,
AA12G00225, AA131G00050, AA131G00072, AA132G00004, AA132G00005, AA134G00002, AA134G00004, AA134G00023, AA134G00043, AA134G00046, AA137G00003, AA139G00004, AA13G00005, AA13G00022, AA13G00046, AA13G00067, AA13G00081, AA13G00084, AA13G00095, AA13G00097, AA13G00102, AA13G00105, AA13G00117, AA13G00128, AA13G00136,
AA13G00137, AA140G00005, AA143G00004, AA1455G00002, AA1469G00001, AA147G00001, AA147G00002, AA148G00001, AA148G00002, AA14G00003, AA14G00042, AA14G00051, AA14G00057, AA14G00062, AA14G00093, AA151G00003, AA154G00006, AA156G00004, AA15G00034, AA15G00039, AA15G00069, AA15G00070, AA15G00099, AA15G00100, AA15G00105,
AA15G00142, AA15G00144, AA15G00154, AA15G00155, AA15G00159, AA15G00166, AA15G00168, AA15G00182, AA15G00188, AA15G00257, AA15G00268, AA15G00293, AA15G00305, AA15G00310, AA15G00322, AA163G00012, AA168G00044, AA169G00012, AA16G00014, AA16G00021, AA16G00041, AA16G00043, AA16G00062, AA16G00069, AA16G00075,
AA16G00076, AA16G00088, AA16G00093, AA16G00102, AA16G00112, AA170G00003, AA17G00067, AA17G00072, AA17G00093, AA17G00096, AA17G00126, AA17G00134, AA181G00001, AA185G00004, AA189G00002, AA18G00019, AA18G00020, AA18G00056, AA18G00059, AA18G00114, AA18G00145, AA18G00156, AA18G00161, AA18G00223, AA18G00230,
AA18G00234, AA18G00243, AA191G00001, AA1938G00001, AA198G00005, AA198G00006, AA198G00007, AA198G00010, AA198G00023, AA198G00025, AA198G00026, AA19G00054, AA19G00062, AA19G00068, AA19G00108, AA19G00113, AA19G00129, AA19G00174, AA19G00184, AA19G00189, AA19G00191, AA19G00242, AA19G00260, AA19G00261, AA19G00282,
AA19G00300, AA19G00314, AA19G00331, AA19G00332, AA19G00351, AA19G00424, AA19G00428, AA19G00433, AA1G00044, AA1G00051, AA1G00080, AA1G00106, AA1G00113, AA1G00125, AA1G00128, AA1G00146, AA2020G00001, AA203G00001, AA204G00002, AA204G00003, AA204G00007, AA205G00004, AA205G00006, AA20G00009, AA20G00014,
AA20G00025, AA20G00070, AA20G00094, AA20G00099, AA20G00104, AA20G00105, AA20G00107, AA20G00108, AA20G00109, AA20G00110, AA20G00113, AA20G00114, AA20G00115, AA20G00116, AA210G00005, AA2131G00001, AA2134G00001, AA214G00007, AA214G00008, AA21G00004, AA21G00036, AA21G00037, AA21G00057, AA21G00074, AA21G00104,
AA21G00105, AA21G00129, AA21G00168, AA21G00176, AA21G00183, AA21G00212, AA21G00233, AA21G00245, AA21G00252, AA21G00253, AA21G00264, AA21G00292, AA21G00293, AA21G00348, AA21G00349, AA21G00351, AA21G00358, AA21G00369, AA21G00379, AA21G00397, AA21G00419, AA21G00421, AA21G00429, AA21G00444, AA21G00447,
AA21G00451, AA21G00455, AA21G00459, AA21G00498, AA21G00499, AA21G00540, AA21G00541, AA21G00549, AA21G00559, AA224G00007, AA224G00008, AA2270G00001, AA227G00003, AA22G00021, AA22G00036, AA22G00042, AA22G00055, AA22G00069, AA237G00001, AA237G00004, AA239G00001, AA23G00014, AA23G00016, AA23G00031, AA23G00037,
AA23G00074, AA23G00075, AA23G00098, AA23G00101, AA246G00008, AA246G00012, AA24G00005, AA24G00034, AA24G00042, AA24G00045, AA24G00048, AA251G00007, AA253G00004, AA255G00006, AA25G00026, AA25G00056, AA25G00059, AA25G00084, AA25G00100, AA25G00101, AA25G00118, AA25G00135, AA25G00150, AA25G00160, AA25G00161,
AA265G00001, AA268G00002, AA268G00004, AA26G00002, AA26G00008, AA26G00044, AA26G00068, AA26G00074, AA26G00081, AA26G00099, AA26G00108, AA26G00115, AA26G00130, AA26G00131, AA26G00197, AA26G00221, AA26G00224, AA26G00225, AA26G00254, AA26G00263, AA26G00295, AA26G00342, AA26G00343, AA26G00345, AA26G00356,
AA26G00358, AA26G00359, AA26G00371, AA26G00376, AA26G00379, AA26G00382, AA26G00419, AA26G00420, AA26G00437, AA26G00475, AA26G00494, AA26G00514, AA26G00523, AA26G00533, AA26G00538, AA26G00540, AA26G00541, AA26G00562, AA26G00569, AA26G00575, AA26G00576, AA26G00614, AA26G00622, AA26G00652, AA26G00674,
AA26G00707, AA26G00709, AA26G00710, AA26G00712, AA26G00732, AA26G00736, AA26G00763, AA26G00774, AA26G00804, AA26G00815, AA26G00816, AA26G00818, AA271G00008, AA275G00003, AA276G00003, AA27G00042, AA27G00044, AA27G00061, AA27G00195, AA27G00196, AA27G00204, AA287G00003, AA289G00003, AA289G00004, AA28G00002,
AA28G00011, AA28G00026, AA290G00002, AA29G00018, AA29G00026, AA29G00040, AA29G00082, AA29G00135, AA29G00164, AA29G00165, AA29G00194, AA29G00218, AA29G00255, AA29G00303, AA29G00317, AA2G00040, AA2G00071, AA2G00073, AA2G00079, AA2G00083, AA2G00090, AA2G00096, AA2G00103, AA2G00163, AA2G00164,
AA2G00170, AA2G00183, AA2G00194, AA302G00002, AA305G00008, AA306G00002, AA30G00020, AA30G00024, AA30G00027, AA30G00033, AA30G00046, AA30G00071, AA30G00140, AA30G00146, AA30G00154, AA30G00165, AA30G00201, AA30G00202, AA30G00203, AA30G00252, AA30G00264, AA30G00273, AA30G00335, AA30G00339, AA30G00346,
AA30G00349, AA30G00377, AA311G00006, AA312G00005, AA31G00027, AA31G00030, AA31G00076, AA31G00135, AA31G00142, AA31G00145, AA31G00171, AA31G00176, AA31G00184, AA31G00218, AA31G00229, AA31G00235, AA31G00285, AA31G00310, AA31G00320, AA31G00322, AA31G00333, AA31G00352, AA31G00374, AA31G00383, AA31G00406,
AA31G00425, AA31G00434, AA31G00435, AA31G00454, AA31G00476, AA31G00487, AA31G00503, AA31G00511, AA31G00513, AA31G00524, AA31G00560, AA31G00600, AA31G00606, AA31G00610, AA31G00632, AA31G00687, AA31G00694, AA31G00698, AA31G00724, AA31G00731, AA31G00748, AA31G00773, AA31G00774, AA31G00781, AA31G00789,
AA31G00858, AA31G00869, AA31G00872, AA31G00883, AA320G00005, AA32G00012, AA32G00105, AA32G00112, AA32G00129, AA32G00168, AA32G00224, AA32G00243, AA32G00246, AA32G00247, AA32G00266, AA32G00267, AA32G00292, AA32G00297, AA32G00310, AA32G00351, AA32G00368, AA32G00376, AA32G00379, AA32G00381, AA32G00392,
AA32G00409, AA32G00417, AA32G00430, AA32G00438, AA32G00444, AA32G00446, AA32G00455, AA32G00464, AA32G00475, AA32G00479, AA32G00486, AA32G00491, AA32G00501, AA32G00512, AA32G00526, AA32G00534, AA32G00558, AA32G00559, AA32G00560, AA32G00571, AA32G00577, AA32G00578, AA32G00590, AA32G00594, AA32G00603,
AA32G00617, AA32G00630, AA32G00645, AA32G00649, AA32G00650, AA32G00653, AA32G00657, AA32G00659, AA32G00691, AA32G00692, AA32G00693, AA32G00694, AA32G00695, AA32G00696, AA32G00697, AA32G00698, AA32G00734, AA32G00751, AA32G00752, AA32G00755, AA32G00756, AA32G00814, AA32G00815, AA32G00816, AA32G00817,
AA32G00818, AA32G00835, AA32G00851, AA32G00863, AA32G00929, AA32G00932, AA32G00935, AA32G00966, AA32G00982, AA32G00984, AA32G01003, AA32G01073, AA32G01094, AA32G01114, AA32G01141, AA32G01142, AA32G01144, AA32G01147, AA32G01150, AA32G01169, AA32G01175, AA32G01176, AA32G01179, AA32G01200, AA32G01235,
AA33G00011, AA33G00026, AA33G00040, AA33G00044, AA33G00045, AA33G00050, AA33G00051, AA33G00074, AA33G00086, AA33G00103, AA33G00112, AA33G00129, AA33G00201, AA33G00203, AA33G00205, AA33G00206, AA33G00217, AA33G00218, AA33G00220, AA33G00231, AA33G00279, AA33G00299, AA33G00348, AA347G00004, AA347G00005,
AA347G00006, AA34G00010, AA34G00012, AA34G00022, AA351G00003, AA352G00002, AA357G00002, AA35G00009, AA35G00023, AA35G00025, AA35G00031, AA35G00036, AA35G00054, AA35G00055, AA35G00072, AA361G00003, AA36G00010, AA36G00012, AA36G00013, AA36G00033, AA36G00034, AA36G00059, AA375G00001, AA37G00035, AA37G00091,
AA37G00092, AA37G00097, AA37G00109, AA37G00124, AA37G00131, AA37G00134, AA37G00143, AA37G00148, AA37G00152, AA37G00157, AA37G00164, AA37G00178, AA37G00191, AA37G00192, AA38G00011, AA38G00061, AA38G00087, AA38G00097, AA392G00001, AA394G00008, AA394G00014, AA399G00002, AA39G00014, AA39G00017, AA39G00024,
AA39G00032, AA39G00058, AA39G00072, AA39G00097, AA39G00101, AA39G00117, AA39G00118, AA39G00143, AA39G00158, AA39G00161, AA39G00180, AA39G00266, AA39G00267, AA39G00311, AA39G00317, AA39G00344, AA39G00367, AA39G00368, AA39G00369, AA39G00384, AA39G00385, AA39G00389, AA39G00399, AA39G00421, AA39G00427,
AA39G00443, AA39G00444, AA39G00445, AA39G00446, AA39G00455, AA39G00462, AA39G00463, AA39G00469, AA39G00489, AA39G00494, AA39G00500, AA39G00530, AA39G00538, AA39G00548, AA39G00605, AA39G00626, AA39G00644, AA39G00654, AA39G00717, AA39G00736, AA39G00746, AA39G00772, AA39G00777, AA39G00790, AA39G00802,
AA39G00809, AA39G00813, AA3G00041, AA3G00054, AA3G00067, AA3G00082, AA3G00161, AA3G00163, AA3G00164, AA3G00169, AA3G00180, AA3G00181, AA3G00190, AA3G00196, AA3G00202, AA3G00262, AA3G00275, AA40G00104, AA40G00173, AA40G00196, AA40G00221, AA40G00222, AA40G00245, AA40G00258, AA40G00259,
AA40G00282, AA40G00303, AA40G00344, AA40G00354, AA40G00371, AA40G00372, AA40G00373, AA40G00394, AA40G00396, AA40G00425, AA40G00435, AA40G00450, AA40G00472, AA40G00534, AA40G00535, AA40G00571, AA40G00586, AA40G00588, AA40G00635, AA40G00652, AA40G00658, AA41G00030, AA41G00048, AA41G00049, AA420G00005,
AA42G00007, AA42G00009, AA42G00046, AA43G00005, AA43G00013, AA43G00014, AA43G00030, AA43G00035, AA43G00037, AA43G00081, AA43G00082, AA446G00003, AA447G00004, AA44G00012, AA44G00039, AA44G00043, AA44G00048, AA44G00134, AA44G00140, AA44G00149, AA44G00153, AA44G00166, AA44G00167, AA44G00213, AA44G00224,
AA44G00239, AA44G00260, AA44G00293, AA44G00300, AA44G00354, AA44G00359, AA44G00364, AA44G00377, AA44G00419, AA44G00427, AA44G00428, AA44G00481, AA44G00553, AA44G00567, AA44G00572, AA44G00611, AA44G00629, AA44G00630, AA44G00634, AA44G00635, AA44G00636, AA44G00637, AA44G00638, AA44G00640, AA44G00648,
AA44G00661, AA44G00667, AA44G00691, AA44G00703, AA44G00716, AA44G00717, AA455G00001, AA45G00010, AA462G00003, AA46G00017, AA46G00027, AA46G00034, AA46G00079, AA46G00158, AA46G00182, AA46G00186, AA46G00204, AA46G00215, AA46G00216, AA47G00031, AA483G00005, AA48G00004, AA48G00022, AA48G00023, AA48G00030,
AA48G00034, AA499G00003, AA49G00026, AA49G00035, AA49G00036, AA49G00048, AA4G00010, AA4G00011, AA4G00033, AA4G00041, AA4G00051, AA4G00093, AA4G00100, AA4G00105, AA4G00125, AA4G00126, AA4G00164, AA4G00176, AA4G00180, AA4G00205, AA4G00208, AA4G00226, AA4G00232, AA4G00233, AA4G00259,
AA4G00260, AA4G00279, AA4G00282, AA50G00046, AA50G00059, AA50G00063, AA51G00036, AA52G00029, AA52G00050, AA52G00056, AA52G00058, AA52G00064, AA53G00001, AA53G00004, AA53G00040, AA53G00043, AA53G00207, AA53G00218, AA53G00235, AA53G00275, AA53G00285, AA53G00289, AA53G00324, AA53G00332, AA53G00341,
AA53G00352, AA53G00356, AA53G00395, AA53G00404, AA53G00424, AA53G00427, AA53G00428, AA53G00437, AA53G00445, AA53G00449, AA53G00452, AA53G00459, AA53G00477, AA53G00505, AA53G00516, AA53G00524, AA53G00555, AA53G00570, AA53G00575, AA53G00581, AA53G00652, AA53G00677, AA53G00717, AA53G00724, AA53G00771,
AA53G00779, AA53G00814, AA53G00824, AA53G00852, AA53G00892, AA53G00940, AA53G00999, AA53G01074, AA53G01101, AA53G01117, AA53G01140, AA53G01141, AA53G01170, AA53G01177, AA53G01213, AA53G01231, AA53G01232, AA53G01235, AA53G01236, AA53G01244, AA53G01258, AA53G01259, AA53G01285, AA53G01290, AA53G01296,
AA53G01321, AA53G01328, AA53G01333, AA53G01340, AA53G01353, AA53G01373, AA53G01386, AA53G01396, AA53G01401, AA53G01412, AA54G00002, AA54G00064, AA54G00088, AA54G00096, AA54G00121, AA54G00122, AA54G00143, AA54G00178, AA54G00221, AA54G00244, AA54G00312, AA54G00330, AA54G00348, AA54G00351, AA54G00356,
AA54G00379, AA54G00407, AA54G00425, AA54G00426, AA54G00434, AA557G00001, AA55G00050, AA55G00060, AA55G00068, AA561G00001, AA56G00053, AA56G00056, AA57G00001, AA57G00009, AA57G00037, AA57G00066, AA57G00070, AA57G00085, AA57G00122, AA57G00126, AA57G00141, AA57G00164, AA57G00187, AA57G00196, AA57G00206,
AA57G00208, AA57G00209, AA57G00212, AA57G00231, AA57G00234, AA57G00241, AA57G00273, AA57G00306, AA57G00355, AA57G00356, AA57G00359, AA57G00362, AA57G00391, AA57G00399, AA57G00400, AA57G00437, AA57G00445, AA57G00462, AA57G00468, AA57G00473, AA57G00493, AA57G00500, AA57G00505, AA586G00002, AA58G00001,
AA58G00031, AA59G00017, AA59G00018, AA59G00019, AA5G00018, AA5G00052, AA5G00077, AA5G00080, AA5G00093, AA5G00104, AA5G00135, AA5G00143, AA5G00166, AA5G00167, AA5G00197, AA5G00199, AA5G00250, AA5G00254, AA5G00280, AA60G00001, AA60G00006, AA60G00014, AA60G00034, AA60G00042, AA60G00096,
AA60G00099, AA60G00127, AA60G00134, AA60G00165, AA60G00166, AA60G00170, AA60G00172, AA60G00194, AA60G00206, AA60G00213, AA60G00279, AA60G00282, AA61G00046, AA61G00050, AA61G00078, AA61G00088, AA61G00130, AA61G00135, AA61G00160, AA61G00163, AA61G00170, AA61G00176, AA61G00177, AA61G00186, AA61G00251,
AA61G00252, AA61G00278, AA61G00295, AA61G00328, AA61G00343, AA61G00372, AA61G00377, AA61G00384, AA61G00387, AA61G00391, AA61G00407, AA61G00426, AA61G00436, AA61G00453, AA61G00459, AA61G00464, AA61G00489, AA61G00500, AA61G00520, AA61G00526, AA61G00537, AA61G00539, AA61G00597, AA61G00601, AA61G00629,
AA61G00644, AA61G00655, AA61G00675, AA621G00001, AA62G00005, AA62G00006, AA62G00015, AA62G00016, AA62G00080, AA63G00024, AA63G00027, AA63G00032, AA63G00055, AA64G00025, AA65G00032, AA65G00060, AA65G00074, AA65G00086, AA65G00087, AA65G00096, AA65G00146, AA65G00176, AA65G00177, AA65G00178, AA65G00179,
AA65G00180, AA65G00217, AA65G00307, AA65G00320, AA65G00329, AA65G00345, AA66G00022, AA679G00001, AA679G00002, AA67G00020, AA67G00025, AA67G00030, AA67G00037, AA69G00006, AA69G00011, AA69G00023, AA69G00026, AA69G00027, AA6G00006, AA6G00021, AA6G00030, AA6G00052, AA6G00077, AA6G00080, AA6G00118,
AA6G00122, AA6G00125, AA6G00127, AA6G00165, AA6G00220, AA6G00227, AA6G00232, AA6G00258, AA6G00259, AA6G00266, AA6G00267, AA6G00325, AA6G00348, AA70G00011, AA711G00001, AA72G00003, AA72G00010, AA72G00018, AA72G00028, AA732G00001, AA73G00003, AA74G00003, AA74G00013, AA74G00016, AA74G00028,
AA75G00006, AA75G00007, AA75G00031, AA75G00036, AA76G00011, AA77G00002, AA77G00013, AA78G00002, AA78G00005, AA78G00012, AA78G00029, AA78G00034, AA79G00010, AA79G00012, AA79G00032, AA79G00036, AA79G00046, AA7G00005, AA7G00024, AA7G00031, AA7G00035, AA7G00065, AA7G00070, AA7G00075, AA7G00097,
AA7G00100, AA80G00003, AA81G00037, AA81G00056, AA81G00057, AA81G00067, AA83G00011, AA84G00016, AA85G00012, AA87G00007, AA87G00047, AA87G00049, AA87G00066, AA87G00071, AA87G00073, AA87G00078, AA87G00094, AA87G00109, AA87G00112, AA87G00124, AA87G00134, AA87G00143, AA87G00148, AA87G00166, AA87G00192,
AA87G00199, AA87G00253, AA87G00261, AA87G00301, AA87G00315, AA87G00321, AA87G00322, AA87G00334, AA88G00015, AA890G00001, AA89G00002, AA89G00051, AA8G00011, AA8G00013, AA8G00020, AA8G00021, AA8G00056, AA8G00057, AA8G00065, AA8G00106, AA8G00117, AA8G00179, AA8G00195, AA8G00208, AA8G00212,
AA8G00217, AA8G00261, AA8G00265, AA8G00300, AA8G00301, AA8G00330, AA8G00341, AA8G00361, AA90G00014, AA90G00020, AA91G00004, AA91G00005, AA93G00012, AA93G00016, AA93G00022, AA93G00023, AA93G00039, AA93G00040, AA93G00051, AA93G00058, AA93G00069, AA93G00075, AA93G00084, AA93G00089, AA93G00111,
AA93G00114, AA93G00116, AA93G00122, AA93G00123, AA93G00124, AA93G00158, AA93G00162, AA93G00163, AA93G00177, AA93G00191, AA93G00193, AA93G00237, AA93G00250, AA93G00256, AA93G00272, AA93G00280, AA94G00011, AA94G00018, AA96G00025, AA96G00042, AA96G00043, AA96G00053, AA96G00087, AA96G00102, AA96G00113,
AA96G00117, AA96G00132, AA96G00152, AA97G00036, AA996G00002, AA996G00003, AA996G00004, AA99G00003, AA9G00004, AA9G00014, AA9G00056, AA9G00057, AA9G00079, AA9G00080, AA9G00081, AA9G00085, AA9G00093, AA9G00095, AA9G00105, AA9G00107, AA9G00109, AA9G00130, AA9G00146, AA9G00148, AA9G00181,
AA9G00188, AA9G00205
